External stimuli response > toxic compounds > arsenic > arsenate reductase (HAC)
Oryza brachyantha, MapMan bin assignment (PLAZA 5.0)

Identifier: 26.7.2.2
Parent bin: External stimuli response > toxic compounds > arsenic

Genes assigned to this bin (5):
- OB02G10250
- OB04G13980
- LOC102701180 (thiosulfate sulfurtransferase 16, chloroplastic-like)
- LOC102709894 (thiosulfate sulfurtransferase 18-like)
- OB02G13700
